A KEGG organism pathway
Organism: Dickeya aquatica (Prokaryotes > Bacteria > Enterobacteria > Dickeya)
Genes are placed on KEGG's reference pathway by orthology. The organism may not use every step.

[Reactions]
- Benzoyl phosphate => Benzoate. Benzoyl phosphate + H2O <=> Benzoate + Orthophosphate (R01421, EC 3.6.1.7). Catalysed by acylphosphatase: yccX (DAQ1742_01145).
- Phenol => 4-Hydroxybenzoate. 4-Hydroxybenzoate <=> Phenol + CO2 (R01238, EC 4.1.1.61). Catalysed by flavin prenyltransferase: ubiX (DAQ1742_01333).

[Compounds on the reference map, across all species]
Catechol; Anthranilate; Phenol; 4-Hydroxybenzoate; Benzoate; 2,3-Dihydroxybenzoate; 3,4-Dihydroxybenzoate; Benzaldehyde; Aniline; p-Benzoquinone; Benzoyl-CoA; Hydroquinone; 4-Aminobenzoate; 3-Hydroxyanthranilate; 4-Hydroxybenzaldehyde; 4-Hydroxy-3-methoxy-benzaldehyde; 4-Nitrophenol; Crotonoyl-CoA; 1,2,3-Trihydroxybenzene; (S)-3-Hydroxybutanoyl-CoA; Gallate; o-Methoxyphenol; (R)-Mandelate; (S)-Mandelate; 2-Aminophenol; alpha-Oxo-benzeneacetic acid; Phloroglucinol; 2-Maleylacetate; 4-Nitrocatechol; Anthraniloyl-CoA; 4-Hydroxyaniline; Hydroxylaminobenzene; Phenolic phosphate; Benzene-1,2,4-triol; 4-Hydroxybenzoyl-CoA; (S)-4-Hydroxymandelate; 4-Nitrophenyl phosphate; 4-Hydroxyphenylglyoxylate; 2-Pyrone-4,6-dicarboxylate; 2-Aminomuconate semialdehyde; (1E)-4-Oxobut-1-ene-1,2,4-tricarboxylate; 4-Carboxy-2-hydroxymuconate semialdehyde; 2-Amino-5-oxocyclohex-1-enecarbonyl-CoA; 3-O-Methylgallate; Benzoyl phosphate; Vanillyl alcohol; 4-Aminobenzenesulfonate; Terephthalate; Parathion; Aminoparathion; Paraoxon; Diethylthiophosphoric acid; Diethylphosphoric acid; Vanillate; 4-Carboxy-4'-sulfoazobenzene; 4-Sulfocatechol; 3-Sulfomuconate; 4-Sulfolactone; Dihydrophloroglucinol; Nitrobenzene; Nitrosobenzene; 2-Hydroxy-1,4-benzoquinone; (R)-Mandelamide; 1,4-Cyclohexanedione; Benzonitrile; Benzamide; Syringic acid; 3-Nitrophenol; 3-Hydroxyaminophenol; Aminohydroquinone; Phenylboronic acid; o-Nitrobenzoate; o-Hydroxylaminobenzoate; Cyclopropanecarboxylate; Cyclopropanecarboxyl-CoA; 3-Hydroxy-5-oxohexanoate; 3-Hydroxy-5-oxohexanoyl-CoA; Thiobenzamide; Thiobenzamide S-oxide; Thiobenzamide S,S-dioxide; 5-Carboxyvanillic acid; 4-Carboxy-2-hydroxy-6-methoxy-6-oxohexa-2,4-dienoate; 5,5'-Dehydrodivanillate; 2,2',3-Trihydroxy-3'-methoxy-5,5'-dicarboxybiphenyl; 4-[2-(5-Carboxy-2-hydroxy-3-methoxyphenyl)-2-oxoethylidene]-2-hydroxy-2-pentenedioate; 4-Aminocatechol

This pathway is Aminobenzoate degradation - Dickeya aquatica.
KEGG pathway daq00627
Class: Metabolism > Xenobiotics biodegradation and metabolism

[Related pathways]
- Chlorocyclohexane and chlorobenzene degradation; Benzoate degradation; Tryptophan metabolism
